Type IV secretion system in Nanobdella aerobiophila

Genome GCF_023169545.1 (Other_Archaea); 1 of 18 orthologous groups present.

- VirB11, Type IV secretion system ATPase VirB11/Archaellum biosynthesis ATPase ArlI/FlaI (COG0630): MJ2HA_RS00995 (WP_258393408.1, 559 aa), MJ2HA_RS01200 (WP_258393445.1, 599 aa), MJ2HA_RS03440 (WP_258393150.1, 516 aa), MJ2HA_RS03615 (WP_258393184.1, 497 aa)
Not found in this genome: VirB1 (COG6031), VirB2 (COG3838), VirB3 (COG3702), VirB4 (COG3451), VirB5 (COG6032), VirB6 (COG3704), VirB7 (COG6033), VirB8 (COG3736), VirB9 (COG3504), VirB10 (COG2948), VirD2 (COG3843), VirD4 (COG3505), VirJ (COG3946), TraF (COG4959), TrbD (COG5268), TrbF (COG3701), TrbL (COG3846)
